Organism: Heyndrickxia shackletonii. Proteins placed by automatic annotation (unreviewed entries).

Sub-pathway: D-glyceraldehyde 3-phosphate and glycerone phosphate from D-tagatose 6-phosphate
Step 1 of 2: tagatose-6-phosphate kinase (EC 2.7.1.144). Genes: AN964_16040 (A0A0Q3TLL0), AN964_21120 (A0A0Q3WSW2), AN964_04915 (A0A0Q3WVT3)
  D-tagatofuranose 6-phosphate + ATP = D-tagatofuranose 1,6-bisphosphate + ADP + H(+) [RHEA:12420]
Step 2 of 2: tagatose-bisphosphate aldolase (EC 4.1.2.40). Genes: lacD (AN964_04920, A0A0Q3TFX3), lacD (AN964_21130, A0A0Q3WTF0)
  D-tagatofuranose 1,6-bisphosphate = D-glyceraldehyde 3-phosphate + dihydroxyacetone phosphate [RHEA:22948]

Pathway: D-tagatose 6-phosphate degradation (carbohydrate metabolism) in Heyndrickxia shackletonii.
